One subsystem of Path2Models BMID000000141357, a genome-scale metabolic model of Methylovorus sp. (strain MP688): 18 reactions and 27 genes.
The model assigns no subsystems; reactions are grouped by the KEGG pathway of their KEGG reaction, so a group may be only a fragment of its pathway. Arrows are two-way because the pipeline did not curate directions.

1. CDP-diacylglycerol:L-serine 3-phosphatidyltransferase, EC 2.7.8.8
   H(+) + CMP + 3-sn-phosphatidyl-L-serine <=> a CDP-diacylglycerol + L-serine  (intracellular)
   Genes: MPQ_2184 or MetaCyc_GHJT_2184_MONOMER

2. CTP:phosphatidate cytidyltransferase, EC 2.7.7.41
   H(+) + diphosphate(3-) + a CDP-diacylglycerol <=> H(+) + a 1,2-diacylglycerol-3-phosphate + CTP(3-)  (intracellular)
   Genes: MPQ_1479 or MetaCyc_GHJT_1479_MONOMER

3. acyl-CoA:1-acyl-sn-glycerol-3-phosphate 2-O-acyltransferase, EC 2.3.1.51
   a 1,2-diacylglycerol-3-phosphate + CoA <=> 1-acyl-sn-glycerol 3-phosphate + acyl-CoA  (intracellular)
   Genes: MPQ_2080 or MPQ_2224

4. acyl-CoA:sn-glycerol-3-phosphate 1-O-acyltransferase, EC 2.3.1.15
   CoA + 1-acyl-sn-glycerol 3-phosphate <=> acyl-CoA + sn-glycerol 3-phosphate(2-)  (intracellular)
   Genes: MPQ_1463 or MPQ_2322 or MetaCyc_GHJT_2322_MONOMER

5. sn-Glycerol-3-phosphate:NAD+ 2-oxidoreductase, EC 1.1.1.261, 1.1.1.8, 1.1.1.94
   H(+) + NADH(2-) + glycerone phosphate <=> sn-glycerol 3-phosphate(2-) + NAD(+)  (intracellular)
   Genes: MPQ_0581 or MetaCyc_GHJT_581_MONOMER

6. sn-Glycerol-3-phosphate:NADP+ 2-oxidoreductase, EC 1.1.1.261, 1.1.1.94
   H(+) + NADPH + glycerone phosphate <=> NADP(+) + sn-glycerol 3-phosphate(2-)  (intracellular)
   Genes: MPQ_0581 or MetaCyc_GHJT_581_MONOMER

7. Phosphatidylglycerophosphate phosphohydrolase, EC 3.1.3.27
   H2O + 3-(3-sn-phosphatidyl)-sn-glycerol 1-phosphate <=> sn-glycerol 3-phosphate(2-) + phosphate  (intracellular)
   Genes: MPQ_2136 or MetaCyc_GHJT_2136_MONOMER

8. CDP-diacylglycerol:sn-glycerol-3-phosphate 3-phosphatidyltransferase, EC 2.7.8.5
   H(+) + CMP + 3-(3-sn-phosphatidyl)-sn-glycerol 1-phosphate <=> a CDP-diacylglycerol + sn-glycerol 3-phosphate(2-)  (intracellular)
   Genes: MPQ_1049 or MetaCyc_GHJT_1049_MONOMER

9. CDP-diacylglycerol:phosphatidylglycerol 3-phosphatidyltransferase, EC 2.7.8.-, 2.7.8.5
   H(+) + CMP + a cardiolipin <=> a CDP-diacylglycerol + sn-glycerol 3-phosphate(2-)  (intracellular)
   Genes: MPQ_2389

10. R07390, EC 2.7.8.-
   alditol + a cardiolipin <=> 2 sn-glycerol 3-phosphate(2-)  (intracellular)
   Genes: MPQ_2389

11. ATP:1,2-diacylglycerol 3-phosphotransferase, EC 2.7.1.107
   H(+) + a 1,2-diacylglycerol-3-phosphate + ADP <=> ATP + 1,2-diacyl-sn-glycerol  (intracellular)
   Genes: MPQ_1876 or MetaCyc_GHJT_1876_MONOMER or MetaCyc_GHJT_2380_MONOMER

12. 1,2-diacyl-sn-glycerol 3-phosphate phosphohydrolase, EC 3.1.3.4, 3.1.3.81
   1,2-diacyl-sn-glycerol + phosphate <=> a 1,2-diacylglycerol-3-phosphate + H2O  (intracellular)
   Genes: MPQ_1876

13. CTP:1,2-diacyl-sn-glycerol 3-phosphotransferase, EC 2.7.1.174
   H(+) + a 1,2-diacylglycerol-3-phosphate + CDP <=> 1,2-diacyl-sn-glycerol + CTP(3-)  (intracellular)
   Genes: MPQ_1876

14. Phosphatidylcholine phosphatidohydrolase, EC 3.1.4.4
   H(+) + a 1,2-diacylglycerol-3-phosphate + choline <=> a 1,2-diacyl-sn-glycero-3-phosphocholine + H2O  (intracellular)
   Genes: MetaCyc_GHJT_1409_MONOMER

15. L-1-phosphatidylethanolamine:L-serine phosphatidyltransferase, EC 2.7.8.29
   ethanolamine + 3-sn-phosphatidyl-L-serine <=> sn-glycero-3-phosphoethanolamine zwitterion + L-serine  (intracellular)
   Genes: MPQ_0632

16. Phsophatidyl-L-serine carboxy-lyase, EC 4.1.1.65
   H(+) + 3-sn-phosphatidyl-L-serine <=> CO(2) + sn-glycero-3-phosphoethanolamine zwitterion  (intracellular)
   Genes: MPQ_0632 or MetaCyc_GHJT_631_MONOMER

17. 2-Acyl-sn-glycero-3-phosphoethanolamine O-acyltransferase, EC 2.3.1.40
   2-acyl-sn-glycero-3-phosphoethanolamine + acyl-[acyl-carrier protein] <=> sn-glycero-3-phosphoethanolamine zwitterion + holo-[acyl-carrier protein]  (intracellular)
   Genes: MPQ_2716

18. ethanolamine ammonia-lyase (acetaldehyde-forming), EC 4.3.1.7
   NH4(+) + acetaldehyde <=> ethanolamine  (intracellular)
   Genes: MPQ_0997 or MPQ_0998 or MetaCyc_GHJT_997_MONOMER or MetaCyc_GHJT_998_MONOMER

Subsystem: Glycerophospholipid metabolism